Protein pupylation in Mycobacterium szulgai

Class: Protein modification. Proteins placed by automatic annotation (unreviewed entries).

Other members. Genes: pafA (AWC27_00160, A0A1X2EGV9)
